A KEGG organism pathway
Organism: Halyomorpha halys (brown marmorated stink bug) (Eukaryotes > Animals > Insects > other Insecta)
Derived from the reference map by orthology, which does not show that the pathway is active here.

Reaction sequence 1
(1) Palmitoyl-CoA => 3-Dehydrosphinganine. Palmitoyl-CoA + L-Serine <=> 3-Dehydrosphinganine + CoA + CO2 (R01281, EC 2.3.1.50). Catalysed by serine palmitoyltransferase: lace (106682641), Spt-I (106684206).
(2) 3-Dehydrosphinganine => Sphinganine. Sphinganine + NADP+ <=> 3-Dehydrosphinganine + NADPH + H+ (R02978, EC 1.1.1.102). Catalysed by 3-dehydrosphinganine reductase: Kdsr (106679991).
(3) Sphinganine => Dihydroceramide. Acyl-CoA + Sphinganine <=> CoA + Dihydroceramide (R06517, EC 2.3.1.291). Catalysed by sphingoid base N-palmitoyltransferase: schlank (106683384).
(4) Dihydroceramide => N-Acylsphingosine. Dihydroceramide + 2 Ferrocytochrome b5 + Oxygen + 2 H+ <=> N-Acylsphingosine + 2 Ferricytochrome b5 + 2 H2O (R06519, EC 1.14.19.17). Catalysed by sphingolipid 4-desaturase/C4-monooxygenase: ifc (106679904).
(5) N-Acylsphingosine => Sphingosine. N-Acylsphingosine + H2O <=> Fatty acid + Sphingosine (R01494, EC 3.5.1.23). Catalysed by neutral ceramidase: 106686604.

Reaction sequence 2
(1) Sphingosine => Sphingosine 1-phosphate. Sphingosine + ATP <=> Sphingosine 1-phosphate + ADP (R01926, EC 2.7.1.91). Catalysed by sphingosine kinase: Sk2 (106682791).
(2) Sphingosine 1-phosphate => Ethanolamine phosphate. Sphingosine 1-phosphate <=> Ethanolamine phosphate + Hexadecenal (R06516, EC 4.1.2.27). Catalysed by sphinganine-1-phosphate aldolase: Sply (106688762).

Further reactions
Dihydroceramide => Sphinganine. Dihydroceramide + H2O <=> Fatty acid + Sphinganine (R06518, EC 3.5.1.23). Catalysed by dihydroceramidase: 106679213; neutral ceramidase: 106686604.
Sphinganine => Sphinganine 1-phosphate. ATP + Sphinganine <=> ADP + Sphinganine 1-phosphate (R02976, EC 2.7.1.91). Catalysed by sphingosine kinase: Sk2.
Sphinganine 1-phosphate => Ethanolamine phosphate. Sphinganine 1-phosphate <=> Ethanolamine phosphate + Hexadecanal (R02464, EC 4.1.2.27). Catalysed by sphinganine-1-phosphate aldolase: Sply.
Sphinganine 1-phosphate => Sphinganine. Sphinganine 1-phosphate + H2O <=> Sphinganine + Orthophosphate (R06520, EC 3.1.3.4). Catalysed by phospholipid phosphatase: 106688541; sphingosine-1-phosphate phosphatase 1: 106682462.
Phytoceramide => Phytosphingosine. Phytoceramide + H2O <=> Fatty acid + Phytosphingosine (R06528, EC 3.5.1.23). Catalysed by neutral ceramidase: 106686604.
Ceramide 1-phosphate => N-Acylsphingosine. Ceramide 1-phosphate + H2O <=> N-Acylsphingosine + Orthophosphate (R06522, EC 3.1.3.4). Catalysed by phospholipid phosphatase: 106688541; sphingosine-1-phosphate phosphatase 1: 106682462.
Sphingomyelin => N-Acylsphingosine. Sphingomyelin + H2O <=> N-Acylsphingosine + Choline phosphate (R02541, EC 3.1.4.12). Catalysed by sphingomyelin phosphodiesterase: 106687979; sphingomyelin phosphodiesterase 2: nSMase (106687593).
N-Acylsphingosine <=> Sphingomyelin. N-Acylsphingosine + Phosphatidylcholine <=> Sphingomyelin + 1,2-Diacyl-sn-glycerol (R08969, EC 2.7.8.27). Catalysed by sphingomyelin synthase / ceramide phosphoethanolamine synthase / phosphatidylethanolamine phospholipase C: 106682167.
N-Acylsphingosine => Ceramide phosphoethanolamine. Phosphatidylethanolamine + N-Acylsphingosine <=> Ceramide phosphoethanolamine + 1,2-Diacyl-sn-glycerol (R13541, EC 2.7.8.48). Catalysed by sphingomyelin synthase / ceramide phosphoethanolamine synthase / phosphatidylethanolamine phospholipase C: 106682167; ceramide phosphoethanolamine synthase / phosphatidylethanolamine phospholipase C: 106681273.
Galactosylceramide => Sulfatide. 3'-Phosphoadenylyl sulfate + Galactosylceramide <=> Adenosine 3',5'-bisphosphate + Sulfatide (R04017, EC 2.8.2.11). Catalysed by galactosylceramide sulfotransferase: 106692092.
Digalactosylceramide => Digalactosylceramide sulfate. 3'-Phosphoadenylyl sulfate + Digalactosylceramide <=> Adenosine 3',5'-bisphosphate + Digalactosylceramide sulfate (R05105, EC 2.8.2.11). Catalysed by galactosylceramide sulfotransferase: 106692092.
Sphingosine => N-Acylsphingosine. Acyl-CoA + Sphingosine <=> CoA + N-Acylsphingosine (R01496, EC 2.3.1.291). Catalysed by sphingoid base N-palmitoyltransferase: schlank.
Glucosylceramide => N-Acylsphingosine. Glucosylceramide + H2O <=> D-Glucose + N-Acylsphingosine (R01498, EC 3.2.1.45). Catalysed by non-lysosomal glucosylceramidase: 106677182.
Lactosylceramide => Glucosylceramide. Lactosylceramide + H2O <=> Glucosylceramide + D-Galactose (R03355, EC 3.2.1.23). Catalysed by beta-galactosidase: 106680287, 106680288.
Lactosylceramide => Lactosylceramide sulfate. 3'-Phosphoadenylyl sulfate + Lactosylceramide <=> Adenosine 3',5'-bisphosphate + Lactosylceramide sulfate (R12960, EC 2.8.2.11). Catalysed by galactosylceramide sulfotransferase: 106692092.
Gangliotriaosylceramide-II3 sulfate => Lactosylceramide sulfate. Gangliotriaosylceramide-II3 sulfate + H2O <=> Lactosylceramide sulfate + N-Acetyl-D-galactosamine (R12963, EC 3.2.1.52). Catalysed by hexosaminidase: 106677711, Hexo1 (106684806), 106688309.
Sphingosine 1-phosphate => Sphingosine. Sphingosine 1-phosphate + H2O <=> Sphingosine + Orthophosphate (R06521, EC 3.1.3.4). Catalysed by phospholipid phosphatase: 106688541; sphingosine-1-phosphate phosphatase 1: 106682462.
Globoside => alpha-D-Galactosyl-(1->4)-beta-D-galactosyl-(1->4)-beta-D-glucosyl-(1<->1)-ceramide. alpha-D-Galactosyl-(1->4)-beta-D-galactosyl-(1->4)-beta-D-glucosyl-(1<->1)-ceramide + N-Acetyl-D-galactosamine <=> Globoside + H2O (R04184, EC 3.2.1.52). Catalysed by hexosaminidase: 106677711, Hexo1, 106688309.
D-Galactosyl-N-acetyl-D-galactosaminyl-(N-acetylneuraminyl)-D-galactosyl-D-glucosylceramide => N-Acetyl-D-galactosaminyl-(N-acetylneuraminyl)-D-galactosyl-D-glucosylceramide. D-Galactosyl-N-acetyl-D-galactosaminyl-(N-acetylneuraminyl)-D-galactosyl-D-glucosylceramide + H2O <=> N-Acetyl-D-galactosaminyl-(N-acetylneuraminyl)-D-galactosyl-D-glucosylceramide + D-Galactose (R04633, EC 3.2.1.23). Catalysed by beta-galactosidase: 106680287, 106680288.
N-Acetyl-D-galactosaminyl-(N-acetylneuraminyl)-D-galactosyl-D-glucosylceramide => GM3. N-Acetyl-D-galactosaminyl-(N-acetylneuraminyl)-D-galactosyl-D-glucosylceramide + H2O <=> GM3 + N-Acetyl-D-galactosamine (R04586, EC 3.2.1.52). Catalysed by hexosaminidase: 106677711, Hexo1, 106688309.
GA1 => GA2. GA1 + H2O <=> GA2 + D-Galactose (R05112, EC 3.2.1.23). Catalysed by beta-galactosidase: 106680287, 106680288.
GA2 => Lactosylceramide. GA2 + H2O <=> Lactosylceramide + N-Acetyl-D-galactosamine (R03492, EC 3.2.1.52). Catalysed by hexosaminidase: 106677711, Hexo1, 106688309.
D-Glucosylsphingosine => Sphingosine. D-Glucosylsphingosine + H2O <=> D-Glucose + Sphingosine (R13178, EC 3.2.1.45). Catalysed by non-lysosomal glucosylceramidase: 106677182.

Other genes on the map
Sap-r (106678736): saposin [K12382]

The pathway described above: Sphingolipid metabolism - Halyomorpha halys (brown marmorated stink bug)
KEGG pathway hhal00600
Class: Metabolism > Lipid metabolism

Modules complete in this genome
Sphingosine biosynthesis (M00099)
Sphingosine degradation (M00100)
Ceramide biosynthesis (M00094)
